Lipopolysaccharide Biosynthesis / Recycling in Turneriella parva DSM 21527
Subsystem of EMBL GEMs Turneriella parva DSM 21527, a genome-scale metabolic model of Turneriella parva DSM 21527. It holds 43 reactions and 23 genes.
The model file names no subsystems; reactions are grouped by the subsystem or pathway that their identifiers have in BiGG, VMH, KEGG or MetaCyc, so a group may be only a fragment of its pathway.

- D-Arabinose 5-phosphate + H2O + Phosphoenolpyruvate → 3-Deoxy-D-manno-octulosonate 8-phosphate + Phosphate in the cytosol. 3-deoxy -D-manno-octulosonic -acid 8-phosphate synthase (EC 2.5.1.55), encoded by WP_014805085.1.
- H2O + 3-Deoxy-D-manno-octulosonate 8-phosphate → 3-Deoxy-D-manno-2-octulosonate + Phosphate in the cytosol. 3-deoxy-manno-octulosonate-8-phosphatase (EC 3.1.3.45), no gene assigned.
- CTP + 3-Deoxy-D-manno-2-octulosonate → CMP-3-deoxy-D-manno-octulosonate + Diphosphate in the cytosol. 3-deoxy-manno-octulosonate cytidylyltransferase (EC 2.7.7.38), encoded by WP_014804884.1.
- CMP-3-deoxy-D-manno-octulosonate + 2,3,2'3'-Tetrakis(beta-hydroxymyristoyl)-D-glucosaminyl-1,6-beta-D-glucosamine 1,4'-bisphosphate → CMP + H+ + KDO-lipid IV(A) in the cytosol. 3-deoxy-D-manno-octulosonic acid transferase (EC 2.4.99.12), encoded by WP_014803089.1.
- CMP-3-deoxy-D-manno-octulosonate + KDO-lipid IV(A) → CMP + H+ + KDO(2)-lipid IV(A) in the cytosol. 3-deoxy-D-manno-octulosonic acid transferase (EC 2.4.99.13), encoded by WP_014803089.1.
- Dodecanoyl-ACP (n-C12:0ACP) + KDO(2)-lipid IV(A) → Acyl carrier protein + KDO(2)-lipid IV(A) with laurate in the cytosol. Endotoxin Synthesis (lauroyl transferase) (EC 2.3.1.241), encoded by WP_014801362.1.
- (R)-3-Hydroxytetradecanoyl-[acyl-carrier protein] + UDP-N-acetyl-D-glucosamine ⇌ Acyl carrier protein + UDP-3-O-(3-hydroxytetradecanoyl)-N-acetylglucosamine in the cytosol. UDP-N-acetylglucosamine acyltransferase (EC 2.3.1.129), encoded by WP_014801428.1 or (WP_014801428.1 and WP_086014125.1).
- (R)-3-Hydroxytetradecanoyl-[acyl-carrier protein] + UDP-2-N-acetylglucose-2,3-diamine ⇌ Acyl carrier protein + H+ + UDP-3-N-(3-hydroxytetradecanoyl)-2-N-acetylglucosediamine in the cytosol. UDP-2-N-acetylglucose-2,3-diamine acyltransferase, encoded by WP_014801428.1.
- H2O + UDP-3-N-(3-hydroxytetradecanoyl)-2-N-acetylglucosediamine → Acetate + UDP-3-N-(3-hydroxytetradecanoyl)-glucose-2,3-diamine in the cytosol. UDP-3-N-2-N-acetylglucosediamine deacetylase, no gene assigned.
- (R)-3-Hydroxytetradecanoyl-[acyl-carrier protein] + UDP-3-N-(3-hydroxytetradecanoyl)-glucose-2,3-diamine → Acyl carrier protein + H+ + UDP-2,3-bis(3-hydroxytetradecanoyl)glucosediamine in the cytosol. UDP-3-N-(3-hydroxymyristoyl)glucosediamine 2-N-acyltransferase, encoded by WP_014804010.1.
- 2,3-Bis(3-hydroxytetradecanoyl)-beta-D-glucosediamine 1-phosphate + UDP-2,3-bis(3-hydroxytetradecanoyl)glucosediamine → H+ + UDP + Lipid A Disaccharide (glucosediaminyl) in the cytosol. Lipid A disaccaride synthase (glucosediaminyl), encoded by WP_083847679.1.
- ATP + Lipid A Disaccharide (glucosediaminyl) → ADP + H+ + 2,3,2'3'-Tetrakis(beta-hydroxymyristoyl)-D-glucosaminyl-1,6-beta-D-glucosediaminyl 1,4'-bisphosphate in the cytosol. Tetraacyldisaccharide 4'kinase (glucosediaminyl), encoded by WP_014803395.1.
- CMP-3-deoxy-D-manno-octulosonate + 2,3,2'3'-Tetrakis(beta-hydroxymyristoyl)-D-glucosaminyl-1,6-beta-D-glucosediaminyl 1,4'-bisphosphate → CMP + H+ + KDO-lipid IV(A) (glucosediaminyl) in the cytosol. 3-deoxy-D-manno-octulosonic acid transferase (glucosediaminyl), encoded by WP_014803089.1.
- CMP-3-deoxy-D-manno-octulosonate + KDO-lipid IV(A) (glucosediaminyl) → CMP + H+ + KDO(2)-lipid IV(A) (glucosediaminyl) in the cytosol. 3-deoxy-D-manno-octulosonic acid transferase (glucosediaminyl), encoded by WP_014803089.1.
- Dodecanoyl-ACP (n-C12:0ACP) + KDO(2)-lipid IV(A) (glucosediaminyl) → Acyl carrier protein + KDO(2)-lipid IV(A) with laurate (glucosediaminyl) in the cytosol. Endotoxin Synthesis (lauroyl transferase) (glucosediaminyl), encoded by WP_014801362.1.
- Myristoyl-ACP (n-C14:0ACP) + KDO(2)-lipid IV(A) with laurate (glucosediaminyl) → Acyl carrier protein + KDO(2)-lipid (A) (glucosediaminyl) in the cytosol. Endotoxin Synthesis (myristoyl transferase) (glucosediaminyl), no gene assigned.
- ADP-L-glycero-D-manno-heptose + KDO(2)-lipid (A) (glucosediaminyl) → ADP + H+ + Heptosyl-kdo2-lipidA (glucosediaminyl) in the cytosol. Heptosyltransferase I (LPS core synthesis) (glucosediaminyl), no gene assigned.
- ADP-L-glycero-D-manno-heptose + Heptosyl-kdo2-lipidA (glucosediaminyl) → ADP + H+ + Heptosyl-heptosyl-kdo2-lipidA (glucosediaminyl) in the cytosol. Heptosyltransferase II (LPS core synthesis) (glucosediaminyl), encoded by WP_014803450.1.
- UDPglucose + Heptosyl-heptosyl-kdo2-lipidA (glucosediaminyl) → H+ + UDP + Glucosyl-heptosyl-heptosyl-kdo2-lipidA (glucosediamine) in the cytosol. Glucosyltransferase (LPS core synthesis) (glucosediamine) (glucosyl-(1->4Hep1)-heptosyl-(1->3)-heptosyl-(1->5)-kdo2-lipidA), encoded by WP_014801274.1.
- ADP-L-glycero-D-manno-heptose + Glucosyl-heptosyl-heptosyl-kdo2-lipidA (glucosediamine) → ADP + H+ + Heptosyl-glucosyl-heptosyl-heptosyl-kdo2-lipidA (glucosediamine) in the cytosol. Heptosyltransferase (LPS core synthesis) (glucosediamine) (heptosyl-(1->3Hep2)-glucosyl-(1->4Hep1)-heptosyl-(1->3)-heptosyl-(1->5)-kdo2-lipidA), no gene assigned.
- ATP [cytosol] + H2O [cytosol] + Heptosyl-glucosyl-heptosyl-heptosyl-kdo2-lipidA (glucosediamine) [cytosol] → ADP [cytosol] + H+ [cytosol] + Phosphate [cytosol] + Heptosyl-glucosyl-heptosyl-heptosyl-kdo2-lipidA (glucosediamine) [periplasm]. Geobacter metallireucens modelified lipid A transport via ABC system (periplasm), encoded by WP_014805060.1.
- Undecaprenyl phosphate-4-amino-4-deoxy-L-arabinose + Heptosyl-glucosyl-heptosyl-heptosyl-kdo2-lipidA (glucosediamine) → Undecaprenyl phosphate + 4-Amino-4-deoxy-L-arabinose modified core oligosaccharide lipid A (G. metallireducens, variant 2) in the periplasm. 4-amino-4-deoxy-L-arabinotransferase (LPS lipid A modification, periplasmic face of membrane)), no gene assigned.
- ATP [cytosol] + H2O [cytosol] + 4-Amino-4-deoxy-L-arabinose modified core oligosaccharide lipid A (G. metallireducens, variant 2) [periplasm] → ADP [cytosol] + H+ [cytosol] + Phosphate [cytosol] + 4-Amino-4-deoxy-L-arabinose modified core oligosaccharide lipid A (G. metallireducens, variant 2) [extracellular space]. G. metallireducens core lipid A transport via ABC system (periplasm to extracellular), no gene assigned.
- Undecaprenyl phosphate [periplasm] → Undecaprenyl phosphate [cytosol]. Undecaprenyl phosphate transport (cytoplasm to periplasm), no gene assigned.
- H2O + UDP-2,3-bis(3-hydroxytetradecanoyl)glucosediamine → 2 H+ + UMP + 2,3-Bis(3-hydroxytetradecanoyl)-beta-D-glucosediamine 1-phosphate in the cytosol. UDP-N-2,N-3-di-(3-hydroxyacyl)glucosediamine pyrophosphatase, no gene assigned.
- H2O + UDP-3-O-(3-hydroxytetradecanoyl)-N-acetylglucosamine → Acetate + UDP-3-O-(3-hydroxytetradecanoyl)-D-glucosamine in the cytosol. UDP-3-O-acetylglucosamine deacetylase (EC 3.5.1.108), encoded by WP_014804983.1.
- (R)-3-Hydroxytetradecanoyl-[acyl-carrier protein] + UDP-3-O-(3-hydroxytetradecanoyl)-D-glucosamine → Acyl carrier protein + H+ + UDP-2,3-bis(3-hydroxytetradecanoyl)glucosamine in the cytosol. UDP-3-O-(3-hydroxymyristoyl)glucosamine acyltransferase (EC 2.3.1.191), encoded by WP_014802954.1 or WP_014804010.1.
- 2,3-Bis(3-hydroxytetradecanoyl)-beta-D-glucosaminyl 1-phosphate + UDP-2,3-bis(3-hydroxytetradecanoyl)glucosamine → H+ + Lipid A Disaccharide + UDP in the cytosol. Lipid A disaccaride synthase (EC 2.4.1.182), encoded by WP_083847679.1.
- ATP + Lipid A Disaccharide → ADP + H+ + 2,3,2'3'-Tetrakis(beta-hydroxymyristoyl)-D-glucosaminyl-1,6-beta-D-glucosamine 1,4'-bisphosphate in the cytosol. Tetraacyldisaccharide 4'kinase (EC 2.7.1.130), encoded by WP_014803395.1.
- H2O + UDP-2,3-bis(3-hydroxytetradecanoyl)glucosamine → 2 H+ + 2,3-Bis(3-hydroxytetradecanoyl)-beta-D-glucosaminyl 1-phosphate + UMP in the cytosol. UDP-sugar hydrolase (EC 3.6.1.54), no gene assigned.
- KDO(2)-lipid IV(A) with laurate + Myristoyl-ACP (n-C14:0ACP) → Acyl carrier protein + KDO(2)-lipid (A) in the cytosol. Endotoxin Synthesis (myristoyl transferase) (EC 2.3.1.243), no gene assigned.
- ATP [cytosol] + H2O [cytosol] + KDO(2)-lipid (A) [cytosol] → ADP [cytosol] + H+ [cytosol] + Phosphate [cytosol] + KDO(2)-lipid (A) [periplasm]. Lipid A transport via ABC system (periplasm), encoded by WP_014805060.1 or WP_083847725.1.
- KDO(2)-lipid (A) [periplasm] → KDO(2)-lipid (A) [extracellular space]. Lipid A transport via vector (periplasm to extracellular), no gene assigned.
- Sedoheptulose 7-phosphate → D-Glycero-D-manno-heptose 7-phosphate in the cytosol. Sedoheptulose 7-phosphate isomerase (EC 5.3.1.28), encoded by WP_014801677.1.
- ATP + D-Glycero-D-manno-heptose 7-phosphate → ADP + D-Glycero-D-manno-heptose 1,7-bisphosphate + H+ in the cytosol. D-glycero-D-manno-heptose 7-phosphate kinase, encoded by WP_014803349.1 or WP_014804349.1 or WP_014804757.1.
- D-Glycero-D-manno-heptose 1,7-bisphosphate + H2O → D-Glycero-D-manno-heptose 1-phosphate + Phosphate in the cytosol. D-glycero-D-manno-heptose 1,7-bisphosphate phosphatase, no gene assigned.
- ATP + D-Glycero-D-manno-heptose 1-phosphate + H+ → ADP-D-glycero-D-manno-heptose + Diphosphate in the cytosol. D-glycero-D-manno-hepose 1-phosphate adenyltransferase (EC 2.7.7.70), encoded by WP_014803349.1 or WP_014804349.1 or WP_014804757.1.
- ADP-D-glycero-D-manno-heptose → ADP-L-glycero-D-manno-heptose in the cytosol. ADP-D-glycero-D-manno-heptose epimerase (EC 5.1.3.20), encoded by WP_014801323.1.
- NAD+ + UDP-N-acetyl-D-glucosamine ⇌ H+ + NADH + UDP-2-acetamido-2-deoxy-alpha-D-ribo-hexopyranos-3-ulose in the cytosol. UDP-N-acetylglucosamine 3-dehydrogenase, NAD-dependent, encoded by WP_014804777.1.
- L-Glutamate + UDP-2-acetamido-2-deoxy-alpha-D-ribo-hexopyranos-3-ulose ⇌ 2-Oxoglutarate + UDP-2-N-acetylglucose-2,3-diamine in the cytosol. UDP-2-acetamido-2-deoxy-alpha-D-ribo-hexopyranos-3-ulose 3-aminotransferase, encoded by WP_041948225.1.
- L-Glutamate + UDP-4-keto-pyranose ⇌ 2-Oxoglutarate + Uridine 5''-diphospho-{beta}-4-deoxy-4-amino-L-arabinose in the cytosol. UDP-4''-ketopentose:UDP-4-amino-4-deoxy-L-arabinose aminotransferase (EC 2.6.1.87), encoded by WP_014804753.1.
- NAD+ + UDP-D-glucuronate → CO2 + NADH + UDP-4-keto-pyranose in the cytosol. UDP-glucuronate C-4'' decarboxylase (EC 1.1.1.305), no gene assigned.
- Undecaprenyl phosphate-4-amino-4-deoxy-L-arabinose [cytosol] → Undecaprenyl phosphate-4-amino-4-deoxy-L-arabinose [periplasm]. Transport (cytoplasm to periplasm), no gene assigned.